N-acetylneuraminate degradation in Aotus nancymaae

Class: Amino-sugar metabolism. Proteins placed by automatic annotation (unreviewed entries).

Sub-pathway: D-fructose 6-phosphate from N-acetylneuraminate
Step 4 of 5: N-acetylglucosamine-6-phosphate deacetylase (EC 3.5.1.25). Genes: ENSANAG00000031967.1 (A0A2K5E4V3)
  N-acetyl-D-glucosamine 6-phosphate + H2O = D-glucosamine 6-phosphate + acetate [RHEA:22936]

Not placed at a step:
Member: N-acylglucosamine 2-epimerase (EC 5.1.3.8). Genes: ENSANAG00000034421.1 (A0A2K5EJY5)
  an N-acyl-D-glucosamine = an N-acyl-D-mannosamine [RHEA:19033]
